# Sulfur metabolism - Thermobifida alba
KEGG pathway talx00920
Organism: Thermobifida alba (Prokaryotes > Bacteria > Actinomycetota > Thermobifida)
Derived from the reference map by orthology, which does not show that the pathway is active here.
Only part of this genome's gene assignments is listed here.
Class: Metabolism > Energy metabolism

Sulfur is an essential element for life and the metabolism of organic sulfur compounds plays an important role in the global sulfur cycle. Sulfur occurs in various oxidation states ranging from +6 in sulfate to -2 in sulfide (H2S). Sulfate reduction can occur in both an energy consuming assimilatory pathway and an energy producing dissimilatory pathway. The assimilatory pathway, which is found in a wide range of organisms, produces reduced sulfur compounds for the biosynthesis of S-containing amino acids and does not lead to direct excretion of sulfide. In the dissimilatory pathway, which is restricted to obligatory anaerobic bacterial and archaeal lineages, sulfate (or sulfur) is the terminal electron acceptor of the respiratory chain producing large quantities of inorganic sulfide. Both pathways start from the activation of sulfate by reaction with ATP to form adenylyl sulfate (APS). In the assimilatory pathway APS is converted to 3'-phosphoadenylyl sulfate (PAPS) and then reduced to sulfite, and sulfite is further reduced to sulfide by the assimilatory sulfite reductase. In the dissimilatory pathway APS is directly reduced to sulfite, and sulfite is further reduced to sulfide by the dissimilatory sulfite reductase. The capacity for oxidation of sulfur is quite widespread among bacteria and archaea, comprising phototrophs and chemolithoautotrophs. The SOX (sulfur-oxidation) system is a well-known sulfur oxidation pathway and is found in both photosynthetic and non-photosynthetic sulfur-oxidizing bacteria. Green sulfur bacteria and purple sulfur bacteria carry out anoxygenic photosynthesis with reduced sulfur compounds such as sulfide and elemental sulfur, as well as thiosulfate (in some species with the SOX system), as the electron donor for photoautotrophic growth. In some chemolithoautotrophic sulfur oxidizers (such as Thiobacillus denitrificans), it has been suggested that dissimilatory sulfur reduction enzymes operate in the reverse direction, forming a sulfur oxidation pathway from sulfite to APS and then to sulfate.

Reactions:
* Sulfate <=> Adenylyl sulfate. ATP + Sulfate <=> Diphosphate + Adenylyl sulfate (R00529, EC 2.7.7.4). Catalysed by sulfate adenylyltransferase subunit 1: cysN (FOF52_19855); sulfate adenylyltransferase subunit 2: cysD (FOF52_19850); sulfate adenylyltransferase: cysC (FOF52_19885).
* O-Acetyl-L-serine + Hydrogen sulfide => L-Cysteine. O-Acetyl-L-serine + Hydrogen sulfide <=> L-Cysteine + Acetate (R00897, EC 2.5.1.47). Catalysed by cysteine synthase: FOF52_08265.
* O-Succinyl-L-homoserine + Hydrogen sulfide => Succinate + L-Homocysteine. O-Succinyl-L-homoserine + Hydrogen sulfide <=> L-Homocysteine + Succinate (R01288, EC 2.5.1.48). Catalysed by cystathionine gamma-synthase: FOF52_19995.
* Thiosulfate => Sulfite. Thiosulfate + Cyanide ion <=> Sulfite + Thiocyanate (R01931, EC 2.8.1.1). Catalysed by thiosulfate/3-mercaptopyruvate sulfurtransferase: FOF52_14030, FOF52_19505.
* L-Homoserine => O-Succinyl-L-homoserine. Succinyl-CoA + L-Homoserine <=> CoA + O-Succinyl-L-homoserine (R01777, EC 2.3.1.46). Catalysed by homoserine O-acetyltransferase/O-succinyltransferase: FOF52_15110.
* Dimethyl sulfone => Methanesulfonic acid. Dimethyl sulfone + 2 Reduced FMN + 2 Oxygen <=> Methanesulfonic acid + Formaldehyde + 2 FMN + 2 H2O (R10203, EC 1.14.14.35). Catalysed by dimethylsulfone monooxygenase: sfnG (FOF52_05025).
